Organism: Modestobacter versicolor. Proteins placed by automatic annotation (unreviewed entries).

Sub-pathway: phenylpyruvate from prephenate
Step 1 of 1: prephenate dehydratase (EC 4.2.1.51). Genes: pheA (DMO24_00190, A0A323VFL2)
  prephenate + H(+) = 3-phenylpyruvate + CO2 + H2O [RHEA:21648]

Pathway: L-phenylalanine biosynthesis (amino-acid biosynthesis) in Modestobacter versicolor.
